Organism: Pogona vitticeps. Proteins placed by automatic annotation (unreviewed entries).

Other members. Genes: LOC110075858 (A0A6J0T3D9)

Pathway: (S)-allantoin degradation (nitrogen metabolism) in Pogona vitticeps.
